A KEGG organism pathway
Organism: Vigna radiata (mung bean) (Eukaryotes > Plants > Eudicots > Pea family)
Projected from a reference pathway through KEGG orthologs, so not all of it need apply to this organism.

Reaction sequence 1
1) Phytyl diphosphate + Homogentisate => 2-Methyl-6-phytylquinol. Phytyl diphosphate + Homogentisate <=> 2-Methyl-6-phytylquinol + Diphosphate + CO2 (R07500, EC 2.5.1.115). Catalysed by homogentisate phytyltransferase / homogentisate geranylgeranyltransferase: 106755177, 106755178, 106755189, 106755193, 106755196, 106768988, 106770232, 106770233, 106770235, 106770239, 106770244, 106770249, 106770250, 106770252, 106771301, 106771454, 106771704, 106779908, 106780050, 106780051.
2) 2-Methyl-6-phytylquinol => 2,3-Dimethyl-5-phytylquinol. 2-Methyl-6-phytylquinol + S-Adenosyl-L-methionine <=> 2,3-Dimethyl-5-phytylquinol + S-Adenosyl-L-homocysteine (R07501, EC 2.1.1.295). Catalysed by MPBQ/MSBQ methyltransferase: 106772053, 106772119.
3) 2,3-Dimethyl-5-phytylquinol <=> gamma-Tocopherol (R07502, EC 5.5.1.24). Catalysed by tocopherol cyclase: 106762339.
4) gamma-Tocopherol => alpha-Tocopherol. S-Adenosyl-L-methionine + gamma-Tocopherol <=> S-Adenosyl-L-homocysteine + alpha-Tocopherol (R07236, EC 2.1.1.95). Catalysed by tocopherol O-methyltransferase: 106779509, 106779693.
5) From the product of step 1: 2-Methyl-6-phytylquinol <=> delta-Tocopherol (R07503, EC 5.5.1.24). Catalysed by tocopherol cyclase: 106762339.
6) delta-Tocopherol => beta-Tocopherol. delta-Tocopherol + S-Adenosyl-L-methionine <=> beta-Tocopherol + S-Adenosyl-L-homocysteine (R07504, EC 2.1.1.95). Catalysed by tocopherol O-methyltransferase: 106779509, 106779693.
7) From the substrate of step 1: Geranylgeranyl diphosphate + Homogentisate => 6-Geranylgeranyl-2-methylbenzene-1,4-diol. Geranylgeranyl diphosphate + Homogentisate <=> Diphosphate + 6-Geranylgeranyl-2-methylbenzene-1,4-diol + CO2 (R10708, EC 2.5.1.116). Catalysed by homogentisate phytyltransferase / homogentisate geranylgeranyltransferase: 106755177, 106755178, 106755189, 106755193, 106755196, 106768988, 106770232, 106770233, 106770235, 106770239, 106770244, 106770249, 106770250, 106770252, 106771301, 106771454, 106771704, 106779908, 106780050, 106780051.
8) 6-Geranylgeranyl-2-methylbenzene-1,4-diol => 6-Geranylgeranyl-2,3-dimethylbenzene-1,4-diol. S-Adenosyl-L-methionine + 6-Geranylgeranyl-2-methylbenzene-1,4-diol <=> S-Adenosyl-L-homocysteine + 6-Geranylgeranyl-2,3-dimethylbenzene-1,4-diol (R10710, EC 2.1.1.295). Catalysed by MPBQ/MSBQ methyltransferase: 106772053, 106772119.
9) 6-Geranylgeranyl-2,3-dimethylbenzene-1,4-diol => gamma-Tocotrienol. gamma-Tocotrienol <=> 6-Geranylgeranyl-2,3-dimethylbenzene-1,4-diol (R10624, EC 5.5.1.24). Catalysed by tocopherol cyclase: 106762339.
10) gamma-Tocotrienol => alpha-Tocotrienol. S-Adenosyl-L-methionine + gamma-Tocotrienol <=> S-Adenosyl-L-homocysteine + alpha-Tocotrienol (R10491, EC 2.1.1.95). Catalysed by tocopherol O-methyltransferase: 106779509, 106779693.
11) From the product of step 7: 6-Geranylgeranyl-2-methylbenzene-1,4-diol => delta-Tocotrienol. delta-Tocotrienol <=> 6-Geranylgeranyl-2-methylbenzene-1,4-diol (R10623, EC 5.5.1.24). Catalysed by tocopherol cyclase: 106762339.
12) delta-Tocotrienol => beta-Tocotrienol. S-Adenosyl-L-methionine + delta-Tocotrienol <=> S-Adenosyl-L-homocysteine + beta-Tocotrienol (R10492, EC 2.1.1.95). Catalysed by tocopherol O-methyltransferase: 106779509, 106779693.

Reaction sequence 2 (genes listed for only part of it)
1) Chorismate <=> Isochorismate (R01717, EC 5.4.4.2). Catalysed by menaquinone-specific isochorismate synthase: 106753471; isochorismate synthase / 2-succinyl-5-enolpyruvyl-6-hydroxy-3-cyclohexene-1-carboxylate synthase / 2-succinyl-6-hydroxy-2,4-cyclohexadiene-1-carboxylate synthase / o-succinylbenzoate synthase: 106761862.
2) Isochorismate => 2-Succinyl-5-enolpyruvyl-6-hydroxy-3-cyclohexene-1-carboxylate. Isochorismate + 2-Oxoglutarate <=> 2-Succinyl-5-enolpyruvyl-6-hydroxy-3-cyclohexene-1-carboxylate + CO2 (R08165, EC 2.2.1.9). Catalysed by isochorismate synthase / 2-succinyl-5-enolpyruvyl-6-hydroxy-3-cyclohexene-1-carboxylate synthase / 2-succinyl-6-hydroxy-2,4-cyclohexadiene-1-carboxylate synthase / o-succinylbenzoate synthase: 106761862.
3) 2-Succinyl-5-enolpyruvyl-6-hydroxy-3-cyclohexene-1-carboxylate => (1R,6R)-6-Hydroxy-2-succinylcyclohexa-2,4-diene-1-carboxylate. 2-Succinyl-5-enolpyruvyl-6-hydroxy-3-cyclohexene-1-carboxylate <=> (1R,6R)-6-Hydroxy-2-succinylcyclohexa-2,4-diene-1-carboxylate + Pyruvate (R08166, EC 4.2.99.20). Catalysed by isochorismate synthase / 2-succinyl-5-enolpyruvyl-6-hydroxy-3-cyclohexene-1-carboxylate synthase / 2-succinyl-6-hydroxy-2,4-cyclohexadiene-1-carboxylate synthase / o-succinylbenzoate synthase: 106761862.
4) (1R,6R)-6-Hydroxy-2-succinylcyclohexa-2,4-diene-1-carboxylate => 2-Succinylbenzoate. 2-Succinylbenzoate + H2O <=> (1R,6R)-6-Hydroxy-2-succinylcyclohexa-2,4-diene-1-carboxylate (R04031, EC 4.2.1.113). Catalysed by isochorismate synthase / 2-succinyl-5-enolpyruvyl-6-hydroxy-3-cyclohexene-1-carboxylate synthase / 2-succinyl-6-hydroxy-2,4-cyclohexadiene-1-carboxylate synthase / o-succinylbenzoate synthase: 106761862.
5) 2-Succinylbenzoate => 2-Succinylbenzoyl-CoA. ATP + 2-Succinylbenzoate + CoA <=> AMP + Diphosphate + 2-Succinylbenzoyl-CoA (R04030, EC 6.2.1.26). Catalysed by o-succinylbenzoate---CoA ligase: 106776011.
6) 2-Succinylbenzoyl-CoA <=> 1,4-Dihydroxy-2-naphthoyl-CoA. 2-Succinylbenzoyl-CoA <=> 1,4-Dihydroxy-2-naphthoyl-CoA + H2O (R07263, EC 4.1.3.36). Catalysed by naphthoate synthase: 106780774.
7) 1,4-Dihydroxy-2-naphthoyl-CoA => 1,4-Dihydroxy-2-naphthoate. 1,4-Dihydroxy-2-naphthoyl-CoA + H2O <=> 1,4-Dihydroxy-2-naphthoate + CoA (R07262, EC 3.1.2.28). Catalysed by 1,4-dihydroxy-2-naphthoyl-CoA hydrolase: 106753762, 106758875, 106778343.
8) 1,4-Dihydroxy-2-naphthoate => 2-Carboxy-1,4-naphthoquinone. Reaction R12254. No gene is listed for this step.
9) 2-Carboxy-1,4-naphthoquinone + Phytyl diphosphate => 2-Phytyl-1,4-naphthoquinone. Phytyl diphosphate + 2-Carboxy-1,4-naphthoquinone <=> 2-Phytyl-1,4-naphthoquinone + Diphosphate + CO2 (R12255, EC 2.5.1.130). Catalysed by 2-carboxy-1,4-naphthoquinone phytyltransferase: 106773008.
10) 2-Phytyl-1,4-naphthoquinone => Demethylphylloquinol. 2-Phytyl-1,4-naphthoquinone + NADPH + H+ <=> Demethylphylloquinol + NADP+ (R11061, EC 1.6.5.12). Catalysed by demethylphylloquinone reductase: 106769327.
11) Demethylphylloquinol => Phylloquinol. Demethylphylloquinol + S-Adenosyl-L-methionine <=> Phylloquinol + S-Adenosyl-L-homocysteine (R04994, EC 2.1.1.329). Catalysed by demethylphylloquinol methyltransferase: 106776995.

Reaction sequence 3
1) Homogentisate + all-trans-Nonaprenyl diphosphate => 2-Methyl-6-solanyl-1,4-benzoquinol. Homogentisate + all-trans-Nonaprenyl diphosphate <=> 2-Methyl-6-solanyl-1,4-benzoquinol + Diphosphate + CO2 (R08782, EC 2.5.1.117). Catalysed by homogentisate solanesyltransferase: 106772791.
2) 2-Methyl-6-solanyl-1,4-benzoquinol => Plastoquinol-9. S-Adenosyl-L-methionine + 2-Methyl-6-solanyl-1,4-benzoquinol <=> S-Adenosyl-L-homocysteine + Plastoquinol-9 (R10709, EC 2.1.1.295). Catalysed by MPBQ/MSBQ methyltransferase: 106772053, 106772119.

Reaction sequence 4 (genes listed for only part of it)
1) 4-Hydroxybenzoate + all-trans-Polyprenyl diphosphate => 4-Hydroxy-3-polyprenylbenzoate. all-trans-Polyprenyl diphosphate + 4-Hydroxybenzoate <=> 4-Hydroxy-3-polyprenylbenzoate + Diphosphate (R05000, EC 2.5.1.39). Catalysed by 4-hydroxybenzoate polyprenyltransferase: 106758053.
2) 4-Hydroxy-3-polyprenylbenzoate => 3,4-Dihydroxy-5-polyprenylbenzoate. 4-Hydroxy-3-polyprenylbenzoate + 2 Reduced [2Fe-2S] ferredoxin + Oxygen + 2 H+ <=> 3,4-Dihydroxy-5-polyprenylbenzoate + 2 Oxidized [2Fe-2S] ferredoxin + H2O (R08770, EC 1.14.15.45). Catalysed by 4-hydroxy-3-polyprenylbenzoate 5-hydroxylase / 2-methoxy-6-polyprenylphenol 4-hydroxylase: 106759500.
3) 3,4-Dihydroxy-5-polyprenylbenzoate => 3-Methoxy-4-hydroxy-5-polyprenylbenzoate. 3,4-Dihydroxy-5-polyprenylbenzoate + S-Adenosyl-L-methionine <=> 3-Methoxy-4-hydroxy-5-polyprenylbenzoate + S-Adenosyl-L-homocysteine (R08771, EC 2.1.1.114). Catalysed by polyprenyldihydroxybenzoate methyltransferase / 3-demethylubiquinol 3-O-methyltransferase: 106763865.
4) 3-Methoxy-4-hydroxy-5-polyprenylbenzoate => 2-Polyprenyl-6-methoxyphenol. 3-Methoxy-4-hydroxy-5-polyprenylbenzoate <=> 2-Polyprenyl-6-methoxyphenol + CO2 (R08772, EC 4.1.1.130). Catalysed by 4-hydroxy-3-methoxy-5-polyprenylbenzoate decarboxylase: 106773686.
5) 2-Polyprenyl-6-methoxyphenol => 2-Methoxy-6-all-trans-polyprenyl-1,4-benzoquinol. 2-Polyprenyl-6-methoxyphenol + 2 Reduced [2Fe-2S] ferredoxin + Oxygen + 2 H+ <=> 2-Methoxy-6-all-trans-polyprenyl-1,4-benzoquinol + 2 Oxidized [2Fe-2S] ferredoxin + H2O (R13426, EC 1.14.15.46). Catalysed by 4-hydroxy-3-polyprenylbenzoate 5-hydroxylase / 2-methoxy-6-polyprenylphenol 4-hydroxylase: 106759500.
6) 2-Methoxy-6-all-trans-polyprenyl-1,4-benzoquinol => 5-Methoxy-2-methyl-3-(all-trans-polyprenyl)benzene-1,4-diol. S-Adenosyl-L-methionine + 2-Methoxy-6-all-trans-polyprenyl-1,4-benzoquinol <=> S-Adenosyl-L-homocysteine + 5-Methoxy-2-methyl-3-(all-trans-polyprenyl)benzene-1,4-diol (R09737, EC 2.1.1.201). Catalysed by 2-methoxy-6-polyprenyl-1,4-benzoquinol methylase: 106773574.
7) 5-Methoxy-2-methyl-3-(all-trans-polyprenyl)benzene-1,4-diol <=> 2-Polyprenyl-3-methyl-6-methoxy-1,4-benzoquinone. Reaction R13456. No gene is listed for this step.
8) 2-Polyprenyl-3-methyl-6-methoxy-1,4-benzoquinone => 2-Polyprenyl-3-methyl-5-hydroxy-6-methoxy-1,4-benzoquinone. Reaction R13408. No gene is listed for this step.
9) 2-Polyprenyl-3-methyl-5-hydroxy-6-methoxy-1,4-benzoquinone <=> Ubiquinone. 2-Polyprenyl-3-methyl-5-hydroxy-6-methoxy-1,4-benzoquinone + S-Adenosyl-L-methionine <=> Ubiquinone + S-Adenosyl-L-homocysteine (R08781, EC 2.1.1.64). Catalysed by polyprenyldihydroxybenzoate methyltransferase / 3-demethylubiquinol 3-O-methyltransferase: 106763865.

Further reactions
* Phylloquinone => Phylloquinol. Phylloquinone + NADH + H+ <=> Phylloquinol + NAD+ (R03816, EC 1.6.5.2). Catalysed by NAD(P)H dehydrogenase (quinone): 106755242, 106763969, 106769435, 106775056, 106776915, 106780443.
* Menaquinone => Menaquinol. Menaquinone + H+ + NADH <=> Menaquinol + NAD+ (R02964, EC 1.6.5.2). Catalysed by NAD(P)H dehydrogenase (quinone): 106755242, 106763969, 106769435, 106775056, 106776915, 106780443.
* L-Tyrosine => 3-(4-Hydroxyphenyl)pyruvate. L-Tyrosine + 2-Oxoglutarate <=> 3-(4-Hydroxyphenyl)pyruvate + L-Glutamate (R00734, EC 2.6.1.5). Catalysed by tyrosine aminotransferase: 106754273, 106775828.
* 3-(4-Hydroxyphenyl)pyruvate => Homogentisate. 3-(4-Hydroxyphenyl)pyruvate + Oxygen <=> Homogentisate + CO2 (R02521, EC 1.13.11.27). Catalysed by 4-hydroxyphenylpyruvate dioxygenase: 106765342.
* 4-Coumarate => p-Coumaroyl-CoA. ATP + 4-Coumarate + CoA <=> AMP + Diphosphate + p-Coumaroyl-CoA (R01616, EC 6.2.1.12). Catalysed by 4-coumarate--CoA ligase: 106752772, 106759615, 106761921, 106767325, 106767575, 106767985, 106768751, 106769563, 106776996, 106777374, 106777872, 106778160, 106779613.
* 2-Hexaprenyl-3-methyl-5-hydroxy-6-methoxy-1,4-benzoquinone => Ubiquinone. 2-Hexaprenyl-3-methyl-5-hydroxy-6-methoxy-1,4-benzoquinone + S-Adenosyl-L-methionine <=> Ubiquinone-6 + S-Adenosyl-L-homocysteine (R02175, EC 2.1.1.64). Catalysed by polyprenyldihydroxybenzoate methyltransferase / 3-demethylubiquinol 3-O-methyltransferase: 106763865.
* trans-Cinnamate => 4-Coumarate. trans-Cinnamate + [Reduced NADPH---hemoprotein reductase] + Oxygen <=> 4-Coumarate + [Oxidized NADPH---hemoprotein reductase] + H2O (R02253, EC 1.14.14.91). Catalysed by trans-cinnamate 4-monooxygenase: 106764845, 106771868, 106775017.
* S-Adenosyl-L-methionine + 3-Demethylubiquinone-9 <=> S-Adenosyl-L-homocysteine + Ubiquinone-9 (R07235, EC 2.1.1.64). Catalysed by polyprenyldihydroxybenzoate methyltransferase / 3-demethylubiquinol 3-O-methyltransferase: 106763865.
* 2-Polyprenyl-6-methoxyphenol + Oxygen <=> 2-Polyprenyl-6-methoxy-1,4-benzoquinone + H2O (R08773, EC 1.14.13.-). Catalysed by 4-hydroxy-3-polyprenylbenzoate 5-hydroxylase / 2-methoxy-6-polyprenylphenol 4-hydroxylase: 106759500.
* 2-Polyprenyl-6-methoxy-1,4-benzoquinone + S-Adenosyl-L-methionine <=> 2-Polyprenyl-3-methyl-6-methoxy-1,4-benzoquinone + S-Adenosyl-L-homocysteine (R08774). Catalysed by 2-methoxy-6-polyprenyl-1,4-benzoquinol methylase: 106773574.

This pathway is Ubiquinone and other terpenoid-quinone biosynthesis - Vigna radiata (mung bean).
KEGG pathway vra00130
Class: Metabolism > Metabolism of cofactors and vitamins

Ubiquinone (UQ), also called coenzyme Q, and plastoquinone (PQ) are electron carriers in oxidative phosphorylation and photosynthesis, respectively. The quinoid nucleus of ubiquinone is derived from the shikimate pathway; 4-hydroxybenzoate is directly formed from chorismate in bacteria, while it can be formed from either chorismate or tyrosine in yeast. The following biosynthesis of terpenoid moiety involves reactions of prenylation, decarboxylation, and three hydroxylations alternating with three methylations. The order of these reactions are somewhat different between bacteria and yeast. Phylloquinone (vitamin K1), menaquinone (vitamin K2), and tocopherol (vitamin E) are fat-soluble vitamins. Phylloquinone is a compound present in all photosynthetic plants serving as a cofactor for photosystem I-mediated electron transport. Menaquinone is an obligatory component of the electron-transfer pathway in bacteria.

Modules complete in this genome
* Tocopherol/tocotorienol biosynthesis, homogentisate + phytyl/geranylgeranyl-PP => tocopherol/tocotorienol (M00112)
* Phylloquinone biosynthesis, chorismate (+ phytyl-PP) => phylloquinol (M00932)
* Plastoquinone biosynthesis, homogentisate + solanesyl-PP => plastoquinol (M00933)
